# Biosynthesis of various siderophores - Streptomyces vinaceus
KEGG pathway svn00975
Organism: Streptomyces vinaceus (Prokaryotes > Bacteria > Actinomycetota > Streptomyces)
Genes are placed on KEGG's reference pathway by orthology. The organism may not use every step.
Class: Metabolism > Biosynthesis of other secondary metabolites

[Deferoxamine biosynthesis, lysine => deferoxamine E/B (module M01053, complete in this genome)]
1) L-Lysine => Cadaverine. L-Lysine <=> Cadaverine + CO2 (R00462, EC 4.1.1.18). Catalysed by lysine decarboxylase: CP980_21560.
2) Cadaverine => N-Hydroxycadaverine. Cadaverine + FADH2 + Oxygen <=> N-Hydroxycadaverine + FAD + H2O (R13598, EC 1.14.13.-). Catalysed by putrescine/cadaverine/1,3-diaminopropane N-hydroxylase: CP980_21555, CP980_24915.
3) N-Hydroxycadaverine => N1-Hydroxy-N1-succinylcadaverine. N-Hydroxycadaverine + Succinyl-CoA <=> N1-Hydroxy-N1-succinylcadaverine + CoA (R13599, EC 2.3.1.-). Catalysed by hydroxycadaverine acyltransferase: CP980_21550.
4) N1-Hydroxy-N1-succinylcadaverine => Desferrioxamine G1. 3 N1-Hydroxy-N1-succinylcadaverine + ATP <=> Desferrioxamine G1 + Diphosphate + AMP + H2O (R13601, EC 6.3.2.-). Catalysed by desferrioxamine E synthetase: CP980_21545.
5) Desferrioxamine G1 => Desferrioxamine E. Desferrioxamine G1 + ATP <=> Desferrioxamine E + Diphosphate + AMP (R13602, EC 2.3.1.-). Catalysed by desferrioxamine E synthetase: CP980_21545.
6) From the product of step 2: N-Hydroxycadaverine => N-Hydroxy-N-acetylcadaverine. N-Hydroxycadaverine + Acetyl-CoA <=> N-Hydroxy-N-acetylcadaverine + CoA (R13600). Catalysed by hydroxycadaverine acyltransferase: CP980_21550.
7) N-Hydroxy-N-acetylcadaverine + N1-Hydroxy-N1-succinylcadaverine => Deferoxamine. Reaction R13603. No gene is listed for this step.

[Further reactions]
O-Phospho-L-serine => N-[(2S)-2-Amino-2-carboxyethyl]-L-glutamate. O-Phospho-L-serine + L-Glutamate <=> N-[(2S)-2-Amino-2-carboxyethyl]-L-glutamate + Orthophosphate (R11705, EC 2.5.1.140). Catalysed by N-(2-amino-2-carboxyethyl)-L-glutamate synthase: CP980_28445.
Links L-Aspartate 4-semialdehyde and L-2,4-Diaminobutanoate. L-Glutamate + L-Aspartate 4-semialdehyde <=> 2-Oxoglutarate + L-2,4-Diaminobutanoate (R06977, EC 2.6.1.76). Catalysed by diaminobutyrate-2-oxoglutarate transaminase: CP980_08625, CP980_17940.
Links L-2,4-Diaminobutanoate and 1,3-Diaminopropane. L-2,4-Diaminobutanoate <=> 1,3-Diaminopropane + CO2 (R07650, EC 4.1.1.86). Catalysed by L-2,4-diaminobutyrate decarboxylase: CP980_24910.

[Modules complete in this genome]
Deferoxamine biosynthesis, lysine => deferoxamine E/B (M01053)
